ADP-L-glycero-beta-D-manno-heptose biosynthesis in Pseudomonas vranovensis

Class: Nucleotide-sugar biosynthesis. Proteins placed by automatic annotation (unreviewed entries).

Sub-pathway: ADP-L-glycero-beta-D-manno-heptose from D-glycero-beta-D-manno-heptose 7-phosphate
Step 3 of 4: D-glycero-beta-D-manno-heptose 1-phosphate adenylyltransferase (EC 2.7.7.70); D-glycero-beta-D-manno-heptose-7-phosphate kinase (EC 2.7.1.167). Genes: hldE (BHU25_04420, A0A423DYD3)
  D-glycero-beta-D-manno-heptose 1-phosphate + ATP + H(+) = ADP-D-glycero-beta-D-manno-heptose + diphosphate [RHEA:27465]
  D-glycero-beta-D-manno-heptose 7-phosphate + ATP = D-glycero-beta-D-manno-heptose 1,7-bisphosphate + ADP + H(+) [RHEA:27473]
Step 4 of 4: ADP-glyceromanno-heptose 6-epimerase (EC 5.1.3.20). Genes: hldD (BHU25_07130, A0A423DUZ4)
  ADP-D-glycero-beta-D-manno-heptose = ADP-L-glycero-beta-D-manno-heptose [RHEA:17577]
